Complex: Predicted complex ABHD6-MAP3K9-NCS1
Organism: Homo sapiens
Complex Portal accession: CPX-24649

Components:
NCS1 (Neuronal calcium sensor 1, UniProt P62166)
MAP3K9 (Mitogen-activated protein kinase kinase kinase 9, UniProt P80192)
ABHD6 (Monoacylglycerol lipase ABHD6, UniProt Q9BV23)

hu.MAP: huMAP3_08300.1
Evidence: machine learning method evidence used in automatic assertion (ECO:0008004)